Organism: Mus musculus (translated from human by orthology)
Evidence: text mining, prediction, high-throughput screens or automatic expansion of pathway diagrams; not curated as such by hand

Text-mined or predicted regulation:
[this gene product] ([this gene product]) induces transcription of [this gene product] [ExTRI; PMID 14504237, 7645756]
Foxc2 (Forkhead box protein C2) induces transcription of [this gene product] [GEREDB; PMID 10364424]
Hoxa5 (Homeobox protein Hox-A5) induces transcription of [this gene product] [GEREDB; PMID 11900462]
Nkx2-2 induces transcription of [this gene product] [ExTRI; PMID 14504237]
Transcription factors without a cited paper, each regulates transcription of [this gene product]: Cebpa, Ctcf, Foxa1, Foxp1, Tfap2c [PAZAR, DoRothEA confidence D]; Ctbp2, Suz12, Tcf12 [ENCODE-proximal]

Target: Pax1
Identifier: P09084
Protein name: Paired box protein Pax-1